AMP biosynthesis via salvage pathway in Thiohalospira halophila DSM 15071

Class: Purine metabolism. Proteins placed by automatic annotation (unreviewed entries).

Sub-pathway: AMP from ADP
Step 1 of 1: adenylate kinase (EC 2.7.4.3). Genes: adk (SAMN05660831_02375, A0A1I1VII9)
  AMP + ATP = 2 ADP [RHEA:12973]
